Sulfate assimilation in Neopipo cinnamomea

Class: Sulfur metabolism. Proteins placed by automatic annotation (unreviewed entries).

Other members. Genes: Papss2 (NEOCIN_R07613, A0A7K4QNM2), Papss1 (NEOCIN_R14484, A0A7K4R2C2)
